Organism: Brassica rapa
Source: PlantRegMap (part 4 of 5)

Genes with the motif in their promoter, continued:
LOC103858702, LOC103830446, LOC103860032, LOC103863112, LOC103874065, LOC103846662, LOC103851090, LOC103852594, LOC103844936, LOC103858252, LOC103865920, LOC103850826, LOC103853914, LOC103856919, LOC103864617, LOC103832109, LOC103864379, LOC103857759, LOC103874409, LOC103832894, LOC103843250, LOC103866050, LOC103867289, LOC103840268, LOC103852176,
LOC103837430, LOC103835097, LOC103835249, LOC103871787, LOC103851652, LOC103853544, LOC103867483, LOC103846443, LOC103857052, LOC103843399, LOC103854911, LOC103864098, LOC103873291, LOC103831768, LOC103836943, LOC103875432, LOC103866839, LOC103868118, LOC103865648, LOC103851924, LOC103850441, LOC103833255, LOC103844161, LOC103840922, LOC103875190,
LOC103832650, LOC103828748, LOC103865791, LOC103831179, LOC103831085, LOC103843123, LOC103829614, LOC103842721, LOC103865630, LOC103858185, LOC103861243, LOC103858686, LOC103840672, LOC103851444, LOC103873382, LOC103875333, LOC103871449, LOC103844568, LOC103839010, LOC103832445, LOC103873282, LOC103830058, LOC103837706, LOC103867626, LOC103832628,
LOC103859389, LOC103842264, LOC103848066, LOC103827964, LOC103837896, LOC103846751, LOC103861644, LOC103866535, LOC103850646, LOC103872987, LOC103872803, LOC103861529, LOC103874026, LOC103855790, LOC103865951, LOC103848515, LOC103859098, LOC103858383, LOC103849263, LOC103860227, LOC103847633, LOC103860446, LOC103870620, LOC103843653, LOC103831976,
LOC103850857, LOC103866052, LOC103836107, LOC103866463, LOC103869230, LOC103829142, LOC103871634, LOC103870499, LOC103844355, LOC103837627, LOC103835369, LOC103844532, LOC103837620, LOC103830124, LOC103844319, LOC103847237, LOC103856695, LOC103835420, LOC103859865, LOC103874746, LOC103865805, LOC103829193, LOC103871522, LOC103836729, LOC103875125,
LOC103835014, LOC103830085, LOC103840473, LOC103831331, LOC103870870, LOC103850476, LOC103838834, LOC103861833, LOC103874365, LOC103842323, LOC103855339, MIR167A, LOC103850102, LOC103852232, LOC103874211, LOC103856420, TRNAL-AAG, LOC103853613, LOC103850320, LOC103870730, LOC103833903, LOC103868185, LOC103838522, LOC103831914, LOC103860614,
LOC103873378, LOC103866392, LOC103843785, LOC103874050, LOC103854826, LOC103831119, LOC103833858, LOC103830972, LOC103863137, LOC103846213, LOC103841527, LOC103861153, LOC103871839, LOC103871728, LOC103840501, LOC103872298, LOC103861597, LOC103853072, LOC103863118, LOC103841265, LOC103851800, LOC103855804, LOC103854905, LOC103839902, LOC103874115,
LOC103858774, LOC103855061, LOC103869169, LOC103831080, LOC103835647, LOC103834498, LOC103852631, LOC103852998, LOC103847364, LOC103839691, LOC103850595, LOC103854628, LOC103833422, LOC103862999, LOC103862452, LOC103863435, LOC103834654, LOC103835046, LOC103872950, LOC103839854, LOC103838510, LOC103830104, LOC103861368, LOC103873736, LOC103869467,
LOC103840114, LOC103862893, LOC103851642, LOC103846406, LOC103847205, LOC103845463, LOC103869680, LOC103848698, LOC103858853, LOC103853756, LOC103845627, LOC103866292, LOC103845198, LOC103837096, LOC103843348, LOC103845287, LOC103859124, LOC103860792, LOC103839263, LOC103862820, LOC103870207, LOC103851844, LOC103854084, LOC103854869, LOC103866890,
LOC103865889, LOC103840260, LOC103854334, LOC103843115, LOC103851451, LOC103867607, LOC103845217, LOC103852467, LOC103871885, LOC103845439, LOC103850604, LOC103855690, LOC103838737, LOC103875154, LOC103851636, LOC103838661, LOC103853886, LOC103837088, LOC103866786, LOC103863819, LOC103855834, LOC103829763, LOC103833725, LOC103859676, LOC103833566,
LOC103864099, LOC103874564, LOC103835972, LOC103866478, LOC103866759, LOC103859148, LOC103843884, LOC103851295, LOC103838240, LOC103860529, LOC103859478, LOC103844917, LOC103862049, LOC103850424, LOC103858143, LOC103852724, LOC103875009, LOC103857754, LOC103851419, LOC103868897, LOC103875050, LOC103838358, LOC103854395, LOC103827996, LOC103856442,
LOC103831437, LOC103840648, LOC103836295, LOC103832712, LOC103855584, LOC103854039, LOC103860895, LOC103870197, LOC103842779, LOC103835810, LOC103862570, LOC103833501, LOC103835968, LOC103874543, LOC103850014, LOC103840034, LOC103869367, LOC103837773, LOC103866727, LOC103834833, LOC103866188, LOC103869452, LOC103873068, LOC103838922, LOC103870506,
LOC103830726, LOC103871128, LOC103874294, LOC103840382, LOC103869683, LOC103867321, LOC103858258, LOC103846386, LOC103843133, LOC103867322, LOC103834605, LOC103846360, LOC103839784, LOC103835740, LOC103833201, LOC103842373, LOC103835674, LOC103853066, LOC103871940, LOC103871307, LOC103869437, LOC103851369, LOC103840650, LOC103863588, LOC103863557,
LOC103858516, LOC103834236, LOC103841397, LOC103848927, LOC103859507, LOC103828091, LOC103854297, LOC103852438, LOC103868480, LOC103855923, LOC103856812, LOC103846141, LOC103854696, LOC103866787, LOC103855746, LOC103837878, LOC103860182, LOC103852360, LOC103872292, LOC103863551, LOC103857079, LOC103845350, LOC103846699, LOC103857117, LOC103832045,
LOC103839537, LOC103850965, LOC103840152, LOC103833198, LOC103859581, LOC103833233, LOC103832127, LOC103830810, LOC103850547, LOC103865672, LOC103840393, LOC103855194, LOC103873261, LOC103850216, LOC103861351, LOC103845386, LOC103872541, LOC103841564, LOC103835301, LOC103874982, LOC103862791, LOC103832428, LOC103848283, LOC103838512, LOC103847873,
LOC103844984, LOC103858626, LOC103847333, LOC103872025, LOC103853565, LOC103858342, LOC103842658, LOC103849564, LOC103855589, LOC103833303, LOC103838011, LOC103861667, LOC103835159, LOC103847259, LOC103833995, LOC103873410, LOC103832094, LOC103869860, LOC103852736, LOC103859107, LOC103834963, LOC103838515, LOC103842291, LOC103872296, LOC103850605,
LOC103829991, LOC103857844, LOC103854364, LOC103854974, LOC103872846, LOC103856149, LOC103829641, LOC103863106, LOC103841820, LOC103871079, LOC103829805, LOC103871638, LOC103850105, LOC103846482, LOC103828246, LOC103860494, LOC103864230, LOC103860616, LOC103869801, LOC103856163, LOC103843120, LOC103845347, LOC103836467, LOC103843579, LOC103840915,
LOC103846599, LOC103875331, LOC103841058, LOC103865318, LOC103829915, LOC103841494, LOC103851191, LOC103836337, LOC103832388, LOC103830535, LOC103845595, LOC103859988, LOC103829620, LOC103846117, LOC103832368, LOC103853522, LOC103853882, LOC103861416, LOC103851532, LOC103853011, LOC103844704, LOC103849063, LOC103866767, LOC103865560, LOC103860706,
LOC103859229, LOC103861426, LOC103859245, LOC103840568, LOC103854058, LOC103838668, LOC103842680, LOC103863307, LOC103249152, LOC103854538, LOC103869751, LOC103862076, LOC103829617, LOC103839445, LOC103839466, LOC103874313, LOC103841765, LOC103830921, LOC103869311, LOC103839296, LOC103864615, LOC103842915, LOC103874970, LOC103856779, LOC103831855,
LOC103867692, LOC103829055, LOC103868451, LOC103839618, LOC103867902, LOC103841640, LOC103840062, LOC103851912, LOC103870538, LOC103854258, LOC103831077, LOC103861034, LOC103870266, LOC103864315, LOC103832607, LOC103834901, LOC103833464, LOC103872911, LOC103867484, LOC103864269, LOC103854941, LOC103859240, LOC103860437, LOC103828044, LOC103838020,
LOC103860911, LOC103856271, LOC103836026, LOC103875262, LOC103863131, LOC103845441, LOC103868562, LOC103859556, LOC103855517, LOC103839914, LOC103863212, LOC103870397, LOC103843821, LOC103855384, LOC103847164, LOC103837240, LOC103837613, LOC103871131, LOC103827836, LOC103874522, LOC103833623, LOC103857981, LOC103833035, LOC103859147, LOC103858981,
LOC103855240, LOC103862722, LOC103846139, LOC103870079, LOC103843184, LOC103832462, LOC103839251, LOC103829029, LOC103829791, LOC103830571, LOC103834240, LOC103838576, LOC103854674, LOC103847058, LOC103869971, LOC103843659, LOC103845800, LOC103845082, LOC103847837, LOC103868886, LOC103853105, LOC103832493, LOC103854491, LOC103836504, LOC103842210,
LOC103866981, LOC103845318, LOC103870428, LOC103849460, LOC103841560, LOC103867561, LOC103847134, LOC103842478, LOC103862859, LOC103844120, LOC103840472, LOC103851348, LOC103827940, LOC103861321, LOC103841862, LOC103843396, LOC103871531, LOC103849254, LOC103858244, LOC103842663, LOC103833471, LOC103845490, LOC103850907, LOC103832210, LOC103855632,
LOC103839798, LOC103867882, LOC103854051, LOC103875104, LOC103841401, LOC103833842, LOC103846255, LOC103834719, LOC103827882, LOC103859382, LOC103849518, LOC103863534, LOC103830428, LOC103835734, LOC103855635, LOC103830114, LOC103840431, LOC103831064, LOC103847862, LOC103867947, LOC103843574, LOC103862872, LOC103835037, LOC103874341, LOC103840602,
LOC103860750, LOC103847729, LOC103839345, LOC103856109, LOC103857024, LOC103868361, LOC103868916, LOC103831990, LOC103833510, LOC103836945, LOC103861397, LOC103828189, LOC103834309, LOC103852794, LOC103855963, LOC103871217, LOC103858272, LOC103858575, LOC103841520, LOC103832008, LOC103849896, LOC103838229, LOC103836459, LOC103847531, LOC103862354,
LOC103846722, LOC103874219, LOC103843350, LOC103836067, LOC103864006, LOC103828087, LOC103865055, LOC103861583, LOC103861578, LOC103829160, LOC103853628, LOC103865443, LOC103847890, LOC103844349, LOC103874845, LOC103871439, LOC103829689, LOC103871589, LOC103862307, LOC103861216, LOC103865590, LOC103867489, LOC103864035, LOC103851848, LOC103864229,
LOC103867512, LOC103866162, LOC103864054, LOC103849859, LOC103833913, LOC103837083, LOC103859551, LOC103843749, LOC103828371, LOC103840223, LOC103870401, LOC103843840, LOC103852833, LOC103845460, LOC103837605, LOC103872719, LOC103843531, LOC103830274, LOC103861286, LOC103837847, LOC103831158, LOC103834134, LOC103869370, LOC103849057, LOC103850039,
LOC103856914, LOC103854142, LOC103840849, LOC103863984, LOC103852859, LOC103850387, LOC103833807, LOC103846321, LOC103870029, LOC103863654, LOC103841289, LOC103871849, LOC103833646, LOC103836263, LOC103873351, LOC103838622, LOC103873901, LOC103847996, LOC103829848, LOC103848491, LOC103836868, LOC103828308, LOC103847939, LOC103841403, LOC103853010,
LOC103866206, LOC103872164, LOC103859518, LOC103832135, LOC103832336, LOC103852415, LOC103852451, LOC103854550, LOC103835926, LOC103843968, LOC103853276, LOC103857602, LOC103832242, LOC103845990, LOC103863345, LOC103864038, LOC103831740, LOC103844535, LOC103855006, LOC103873807, LOC103849227, LOC103869040, LOC103865847, LOC103837600, LOC103865900,
LOC103838275, LOC103853014, LOC103830236, LOC103844969, LOC103872056, LOC103867079, LOC103827816, LOC103869061, LOC103858120, LOC103836691, LOC103863371, LOC103849530, LOC103834383, LOC103842001, LOC103857100, LOC103830379, TRNAP-UGG, LOC103830549, LOC103847832, LOC103867208, TRNAI-UAU, LOC103871883, LOC103842845, LOC103830315, LOC103843669,
LOC103849502, LOC103851022, LOC103846442, LOC103871071, LOC103845301, LOC103832733, LOC103873236, LOC103839028, LOC103829416, LOC103832421, LOC103869078, LOC103841521, LOC103873932, LOC103872932, LOC103862672, LOC103840226, LOC103875405, LOC103840541, LOC103867857, LOC103847170, LOC103827793, LOC103840699, LOC103872661, LOC103858557, LOC103875336,
LOC103875408, LOC103873459, LOC103843087, LOC103868015, LOC103855271, LOC103868267, LOC103870752, LOC103857322, LOC103857287, LOC103864973, LOC103872287, LOC103840993, LOC103847707, LOC103861457, LOC103845199, LOC103847942, LOC103865117, LOC103869335, LOC103859943, LOC103848076, LOC103834703, LOC103843320, LOC103870230, LOC103854382, LOC103841491,
LOC103846539, LOC103862774, LOC103863948, LOC103862035, LOC103866549, LOC103832158, LOC103850360, LOC103852646, LOC103858172, LOC103868584, LOC103857886, LOC103852475, LOC103844872, LOC103853118, LOC103868074, LOC103867565, LOC103869272, TRNAY-GUA, LOC103828147, LOC103864879, LOC103843254, LOC103838502, LOC103849559, LOC103832492, LOC103864176,
LOC103872416, LOC103842733, LOC103836124, LOC103836154, LOC103853106, LOC103836002, LOC103849251, LOC103831041, LOC103863802, LOC103861807, LOC103857474, LOC103855091, LOC103863740, LOC103868176, LOC103862270, LOC103846582, LOC103863115, LOC103837684, LOC103857362, LOC103867184, LOC103832341, LOC103837054, LOC103875220, LOC103830205, LOC103858793,
LOC103842631, LOC103833359, LOC103853784, LOC103869544, LOC103843473, LOC103842434, LOC103829563, LOC103861283, LOC103830647, LOC103859627, LOC103853657, LOC103868964, LOC103858145, LOC103836490, TRNAL-UAA, LOC103874700, LOC103865884, LOC103858107, LOC103861331, LOC103860822, LOC103832774, LOC103840587, LOC103859411, LOC103852094, LOC103850473,
LOC103863338, LOC103862424, LOC103867005, LOC103835489, LOC103844189, LOC103862202, LOC103848814, LOC103869083, LOC103845395, LOC103831526, LOC103864521, LOC103842882, LOC103832472, LOC103874446, LOC103863661, LOC103834279, LOC103832208, LOC103868694, LOC103829590, LOC103867037, LOC103841573, LOC103852071, LOC103829535, LOC103871119, LOC103838219,
LOC103866696, LOC103868596, LOC103835201, LOC103838994, LOC103856075, LOC103841794, LOC103833184, LOC103869837, LOC103873814, LOC103837128, LOC103836202, LOC103842075, LOC103850314, LOC103874651, LOC103866375, LOC103871586, LOC103845137, LOC103867926, LOC103845237, LOC103853734, LOC103843663, LOC103850510, LOC103833093, LOC103832630, LOC103853531,
LOC103859284, LOC103856328, LOC103866784, LOC103841402, LOC103835059, MIR5716, LOC103836469, LOC103863968, LOC103849351, LOC103830563, TRNAR-CCU, LOC103864895, LOC103871491, LOC103869131, LOC103856882, LOC103860946, LOC103869816, LOC103829326, LOC103865095, LOC103843156, LOC103842189, LOC103854281, LOC103827977, LOC103832436, LOC103838862,
LOC103856518, LOC103846674, LOC103861473, LOC103834153, LOC103859891, LOC103830002, LOC103830655, LOC103842666, LOC103869974, LOC103865982, LOC103838236, LOC103840573, LOC103850318, LOC103874100, LOC103852332, LOC103833101, LOC103836684, LOC103837943, LOC103855028, LOC103845979, LOC103834553, LOC103862773, LOC103850799, LOC103852742, LOC103874599,
LOC103860125, LOC103858627, LOC103865091, TRNAC-GCA, LOC103874376, LOC103861715, LOC103855236, LOC103845147, LOC103858942, LOC103871875, LOC103842560, LOC103838405, LOC103862727, LOC103839398, LOC103832236, LOC103830025, LOC103850705, LOC103866985, LOC103863450, LOC103845993, LOC103827920, LOC103836880, LOC103839458, LOC103850674, LOC103837935,
LOC103872537, LOC103835116, LOC103838014, LOC103839284, LOC103868230, LOC103835241, LOC103839221, LOC103854260, LOC103851866, LOC103853454, LOC103842632, LOC103840525, LOC103848130, LOC103842953, LOC103845295, LOC103860733, LOC103851720, LOC103841158, LOC103865538, LOC103857673, LOC103858703, LOC103865456, LOC103866410, LOC103857975, LOC103869918,
LOC103853715, LOC103862135, LOC103838804, LOC103866405, LOC103857560, LOC103854528, LOC103844318, LOC103833640, LOC103861299, LOC103859392, LOC103855509, LOC103828216, LOC103831570, LOC103833382, LOC103867910, LOC103846399, LOC103837450, LOC103873066, LOC103870034, LOC103843703, LOC103867060, LOC103840051, LOC103865057, LOC103831254, LOC103857334,
LOC103847172, LOC103840600, LOC103847108, LOC103867842, LOC103840015, LOC103860515, LOC103835196, LOC103861453, LOC103873183, LOC103872320, LOC103829510, LOC103873494, LOC103853431, LOC103854573, LOC103832241, LOC103865317, LOC103864698, LOC103870273, LOC103847503, LOC103848485, LOC103836557, LOC103860661, LOC103851336, LOC103850300, LOC103844538,
LOC103833521, LOC103873972, LOC103828794, LOC103850519, LOC103853183, LOC103833087, LOC103844204, LOC103829417, LOC103867704, LOC103859103, LOC103861101, LOC103850413, LOC103852579, LOC103853203, LOC103870757, LOC103863773, LOC103844674, LOC103863101, LOC103855835, LOC103851338, LOC103859086, LOC103827859, LOC103863364, LOC103841809, LOC103853870,
LOC103834965, LOC103851591, LOC103872837, LOC103865893, LOC103827894, LOC103873074, LOC103832108, LOC103855324, LOC103841789, LOC103859129, LOC103833208, LOC103867334, LOC103871761, LOC103833057, LOC103837248, LOC103827548, LOC103827614, LOC103844190, LOC103872473, LOC103830505, LOC103838680, LOC103832939, LOC103846416, LOC103856208, LOC103874524,
LOC103842885, LOC103870145, LOC103830298, LOC103846034, LOC103838304, LOC103841766, LOC103849773, LOC103858022, LOC103852407, LOC103867716, LOC103873040, LOC103866469, LOC103850588, LOC103872266, LOC103874016, LOC103827910, LOC103837152, LOC103846529, LOC103848915, LOC103858300, LOC103863241, LOC103858950, LOC103840749, LOC103846448, LOC103832068,
LOC103828955, LOC103839463, LOC103849459, LOC103846249, LOC103831038, LOC103831725, LOC103874027, LOC103844902, LOC103863965, LOC103875055, LOC103867587, LOC103873323, LOC103859364, LOC103873658, LOC103840586, LOC103827923, LOC103866891, LOC103858019, LOC103833703, LOC103829366, LOC103835297, LOC103850245, LOC103859907, LOC103834507, LOC103871840,
LOC103860916, LOC103852185, LOC103834750, LOC103840123, LOC103839275, LOC103844122, LOC103849418, LOC103838007, LOC103862844, LOC103830463, LOC103844920, LOC103840404, LOC103854758, LOC103844590, LOC103834469, LOC103853144, LOC103871002, LOC103852224, LOC103857770, LOC103841480, LOC103828219, LOC103841590, LOC103874408, LOC103866035, LOC103866233,
LOC103842377, LOC103829888, LOC103867227, LOC103871230, LOC103868695, LOC103860755, LOC103828475, LOC103849187, LOC103856142, LOC103840638, LOC103870955, LOC103842831, LOC103834958, LOC103854593, LOC103864566, LOC103855869, LOC103828006, LOC103831117, LOC103855765, LOC103835452, LOC103855828, LOC103863784, LOC103870083, LOC103874939, LOC103843357,
LOC103828176, LOC103845176, LOC103863737, LOC103872830, LOC103836692, LOC103862454, LOC103835404, LOC103870477, LOC103864257, LOC103860639, LOC103858574, LOC103839048, LOC103839728, LOC103872485, LOC103850720, LOC103846297, LOC103869475, LOC103866464, LOC103868441, LOC103840428, LOC103857132, LOC103842603, TRNAG-UCC, LOC103863818, LOC103840009,
LOC103841344, LOC103833617, LOC103833818, LOC103829019, LOC103847988, LOC103875216, LOC103859858, LOC103874580, LOC103873955, LOC103854825, LOC103862636, LOC103837017, LOC103829436, LOC103853907, LOC103867186, LOC103833229, LOC103831514, LOC103849166, LOC103856498, LOC103836750, LOC103858947, LOC103850096, LOC103871862, LOC103868527, LOC103872230,
LOC103872544, LOC103837202, LOC103842510, LOC103850848, LOC103858691, LOC103830466, LOC103862525, LOC103831324, LOC103866520, LOC103858480, LOC103867545, LOC103859179, LOC103841225, LOC103863285, LOC103852455, LOC103838718, LOC103833366, LOC103853271, LOC103833358, LOC103861430, LOC103829182, LOC103867957, LOC103852524, LOC103829955, LOC103856474,
LOC103874999, LOC103863238, LOC103832822, LOC103845447, LOC103863239, LOC103842072, LOC103844081, LOC103849643, LOC103863017, LOC103835556, LOC103873007, LOC103847720, LOC103840179, LOC103829079, LOC103869691, LOC103864619, LOC103834997, LOC103861522, LOC103874189, LOC103863717, LOC103875133, LOC103839065, LOC103870843, LOC103848061, LOC103859497,
LOC103864365, LOC103869866, LOC103850091, LOC103859131, LOC103844710, LOC103867599, LOC103827590, LOC103872919, LOC103867304, LOC103857175, LOC103847877, LOC103845021, LOC103831552, LOC103831850, LOC103845709, LOC103832311, LOC103871918, LOC103867629, LOC103852789, LOC103862941, LOC103867627, LOC103832219, LOC103841398, LOC103845516, LOC103860781,
LOC103847201, LOC103872902, LOC103874984, LOC103863583, LOC103849918, LOC103828519, LOC103849374, LOC103875263, LOC103845204, LOC103837229, LOC103850215, LOC103836409, LOC103837998, LOC103863925, LOC103846763, LOC103847154, LOC103851267, LOC103861832, LOC103839608, LOC103856607, LOC103839793, LOC103863560, LOC103855304, LOC103857949, LOC103835163,
LOC103830291, LOC103858445, LOC103872004, LOC103841027, LOC103866336, LOC103870082, LOC103843737, LOC103874992, LOC103861223, LOC103873596, LOC103860752, LOC103855005, LOC103842420, LOC103839047, LOC103834685, LOC103872275, LOC103862262, LOC103865867, LOC103867185, LOC103835362, LOC103841028, LOC103842688, LOC103864221, LOC103830957, LOC103867530,
LOC103868660, LOC103830666, LOC103850169, LOC103840928, LOC103855871, LOC103846921, LOC103846627, LOC103847249, LOC103855471, LOC103832529, LOC103862956, LOC103868279, LOC103852042, LOC103836361, LOC103828016, LOC103843446, LOC103834246, LOC103864536, LOC103846295, LOC103868558, LOC103848732, LOC103859887, LOC103848036, LOC103843206, LOC103839333,
LOC103831642, LOC103843890, LOC103842624, LOC103869862, LOC103857929, LOC103865118, LOC103847280, LOC103859537, LOC103848912, LOC103854005, LOC103867195, LOC103854965, LOC103871413, LOC103851554, LOC103872079, LOC103863894, LOC103857603, LOC103832611, LOC103849123, LOC103859407, LOC103864498, LOC103874938, LOC103863822, LOC103838885, LOC103834007,
LOC103874266, LOC103857511, LOC103864593, LOC103850805, LOC103837387, LOC103848454, LOC103867906, LOC103861451, LOC103855503, LOC103829267, LOC103843963, LOC103853568, LOC103832613, LOC103872461, LOC103837880, LOC103862832, LOC103852713, LOC103852187, LOC103842730, LOC103857896, LOC103863316, LOC103838962, LOC103848363, LOC103832787, LOC103848758,
LOC103855100, LOC103863218, LOC103851458, LOC103839910, LOC103861949, LOC103873594, LOC103828552, LOC103833742, LOC103861632, LOC103843824, LOC103829169, LOC103839248, LOC103836249, LOC103834732, LOC103845885, LOC103854788, LOC103863905, LOC103840042, LOC103834155, LOC103846668, LOC103840822, LOC103871190, LOC103844335, LOC103850873, LOC103872445,
LOC103841443, LOC103857888, LOC103849640, LOC103860011, LOC103833406, LOC103864058, LOC103853191, LOC103855398, LOC103833439, LOC103838719, LOC103839078, LOC103842110, LOC103872103, LOC103830266, LOC103862777, LOC103850682, LOC103868433, LOC103828557, LOC103854601, LOC103875324, LOC103853619, LOC103834788, LOC103848185, LOC103836682, LOC103841394,
LOC103841014, LOC103868195, LOC103845706, LOC103839216, LOC103830877, LOC103863334, LOC103854147, LOC103847770, LOC103873953, LOC103861666, LOC103861854, LOC103844394, LOC103843125, LOC103831989, LOC103855046, LOC103865156, LOC103866352, LOC103872894, LOC103873637, LOC103847411, LOC103838513, LOC103830409, LOC103874483, LOC103858234, LOC103841410,
LOC103870410, LOC103840003, LOC103870783, LOC103874686, LOC103870496, LOC103875136, TRNAV-AAC, LOC103846102, LOC103863657, LOC103841117, LOC103844128, LOC103834081, LOC103852908, LOC103835903, LOC103835725, LOC103857672, LOC103864022, LOC103845166, LOC103874974, LOC103839567, LOC103874869, LOC103862409, LOC103828224, LOC103852007, LOC103844816,
LOC103860242, LOC103845001, LOC103859646, LOC103848542, LOC103858306, LOC103836365, LOC103865238, LOC103827653, LOC103838279, LOC103850659, LOC103842354, LOC103832674, LOC103869642, LOC103845812, LOC103871046, LOC103842646, LOC103837211, LOC103843548, LOC103865901, LOC103857488, LOC103861455, LOC103857645, LOC103848819, LOC103853833, LOC103875165,
LOC103834286, LOC103868913, LOC103837909, LOC103829625, LOC103846496, LOC103874490, LOC103828067, LOC103868067, LOC103858834, LOC103847492, LOC103875084, LOC103858080, LOC103856877, LOC103872914, LOC103867479, LOC103859604, LOC103863745, LOC103845797, LOC103846351, LOC103873087, LOC103857262, TRNAV-UAC, LOC103856274, LOC103851718, LOC103839840,
LOC103851892, LOC103827623, LOC103830799, LOC103838350, LOC103870633, LOC103859169, LOC103830883, LOC103834139, LOC103839745, LOC103848563, LOC103858758, LOC103837701, LOC103837503, LOC103847256, LOC103839228, LOC103862122, LOC103860324, LOC103830839, LOC103873421, LOC103874342, LOC103866997, LOC103850609, LOC103249166, LOC103858327, LOC103850629,
LOC103848720, LOC103871344, LOC103858926, LOC103871482, LOC103830696, LOC103829531, LOC103835126, LOC103874955, LOC103873155, LOC103837966, LOC103857505, LOC103844890, LOC103849474, LOC103830010, LOC103874346, LOC103833685, LOC103832571, LOC103834104, LOC103833753, LOC103862112, LOC103854378, LOC103842552, LOC103869778, LOC103872483, LOC103853802,
LOC103867760, LOC103846270, LOC103834018, LOC103839289, LOC103874447, LOC103864259, LOC103833690, LOC103870215, LOC103828148, LOC103840585, LOC103859692, LOC103839756, LOC103846526, LOC103858242, LOC103848626, LOC103849759, LOC103860963, LOC103871120, LOC103827530, LOC103859118, LOC103841577, LOC103869528, LOC103869899, LOC103827678, LOC103831659,
LOC103841691, LOC103837708, LOC103864478, LOC103854569, LOC103834283, LOC103860722, LOC103869364, LOC103867591, LOC103836781, LOC103863467, LOC103870223, LOC103838165, LOC103866073, LOC103851596, LOC103853290, LOC103838611, LOC103854035, LOC103868887, LOC103855147, LOC103845426, LOC103859340, LOC103861883, LOC103857638, LOC103836492, LOC103855942,
LOC103863503, LOC103851694, LOC103835594, LOC103852978, LOC103861695, LOC103871865, LOC103845026, LOC103832296, LOC103854156, LOC103838268, LOC103845645, LOC103872081, LOC103846417, LOC103852208, LOC103853501, LOC103857459, LOC103838623, LOC103862965, LOC103837219, LOC103841082, LOC103840347, LOC103830230, LOC103859087, LOC103846803, LOC103872654,
LOC103873798, LOC103832715, LOC103831293, LOC103850344, LOC103836035, LOC103856973, LOC103866921, LOC103865094, LOC103858004, LOC103843902, LOC103870340, LOC103847634, LOC103850790, LOC103861671, LOC103863348, LOC103860268, LOC103830254, LOC103834520, LOC103868311, LOC103853841, LOC103838645, LOC103856291, LOC103833883, LOC103856316, LOC103863145,
LOC103873585, LOC103831609, LOC103870006, LOC103849949, LOC103834762, LOC103844026, LOC103828270, LOC103869087, LOC103829711, LOC103869123, LOC103862267, LOC103872364, LOC103837794, LOC103852568, LOC103837575, LOC103873136, LOC103859878, LOC103868112, LOC103870800, LOC103858395, LOC103838835, LOC103847710, LOC103852296, LOC103875083, LOC103862059

Regulon: LOC103830925 targets
